Organism: Rattus norvegicus (translated from human by orthology)

Regulation collected from pathway and interaction resources:
- Col1a1 (Collagen alpha-1(I) chain) activates [this gene product] [CellTalkDB, Fantom5, HPMR, Ramilowski2015, STRING, Wang, connectomeDB2020, iTALK; PMID 7688313, 10464311, 11359786, 11856343, 2156854]
- Col1a2 activates [this gene product] [CellTalkDB, Fantom5, STRING, Wang, connectomeDB2020, iTALK; PMID 32196115, 30632962]
- Clec11a (C-type lectin domain family 11 member A) acts on [this gene product] [connectomeDB2020; PMID 30632962]
- Csk (Tyrosine-protein kinase CSK) activates [this gene product] [Adhesome; PMID 10592173]
- Ets1 activates [this gene product] [SIGNOR; PMID 16300938]
- Sp1 (Transcription factor Sp1) activates [this gene product] [SIGNOR; PMID 16300938]
- Sp3 activates [this gene product] [SIGNOR; PMID 16300938]
- Signalling regulators without a cited paper, each activates [this gene product]: A0A8I6G4F0, A6I359, A6ID49, A6JH29, A6JKB7, A6K5S7, A6KIE5, A6KMB1, Chad, Col11a1, Col2a1, Col3a1, Col4a1, Col4a2, Col4a4, Col4a6, Col5a1, Col5a2, Col5a3, Col6a2, Col6a3, Col6a6, Comp, Lama1, Lama2, Lamb1, Lamc1, Lamc2, Lamc3, Reln, Spp1, Thbs1, Thbs2, Thbs4, Tnc, Tnn, Vtn, Vwf [Wang]; Fn1 [KEGG, Wang]; Prg4, Septin9 [KEGG]
- Signalling regulators without a cited paper, each inhibits [this gene product]: Cbl [Wang]
- A0A0G2JSI8 regulates transcription of [this gene product] [HTRIdb; PMID 20610535]
- Smad2 (SMAD family member 2) induces transcription of [this gene product] [TFactS; PMID 19913614]
- Smad3 (SMAD family member 3) induces transcription of [this gene product] [HOCOMOCO, TFactS, DoRothEA confidence A; PMID 19913614]
- Binding partners, no direction known: Itgb1 [Adhesome, HPRD, Wang; PMID 10486209]

Target: Itga11
Identifier: F1LUU1